# Purine metabolism - Sagittula sp. MA-2
KEGG pathway sagz00230
Organism: Sagittula sp. MA-2 (Prokaryotes > Bacteria > Alphaproteobacteria > Sagittula)
Derived from the reference map by orthology, which does not show that the pathway is active here.
Class: Metabolism > Nucleotide metabolism

De novo purine biosynthesis, PRPP + glutamine => IMP (module M00048, complete in this genome)
Step 1: 5-Phospho-alpha-D-ribose 1-diphosphate + L-Glutamine => 5-Phosphoribosylamine. 5-Phosphoribosylamine + Diphosphate + L-Glutamate <=> L-Glutamine + 5-Phospho-alpha-D-ribose 1-diphosphate + H2O (R01072, EC 2.4.2.14). Catalysed by amidophosphoribosyltransferase: purF (QNI11_08195).
Step 2: 5-Phosphoribosylamine => 5'-Phosphoribosylglycinamide. ATP + 5-Phosphoribosylamine + Glycine <=> ADP + Orthophosphate + 5'-Phosphoribosylglycinamide (R04144, EC 6.3.4.13). Catalysed by phosphoribosylamine---glycine ligase: purD (QNI11_14905).
Step 3: 5'-Phosphoribosylglycinamide => 5'-Phosphoribosyl-N-formylglycinamide. 10-Formyltetrahydrofolate + 5'-Phosphoribosylglycinamide <=> Tetrahydrofolate + 5'-Phosphoribosyl-N-formylglycinamide (R04325, EC 2.1.2.2). Catalysed by phosphoribosylglycinamide formyltransferase 1: purN (QNI11_09550).
Step 4: 5'-Phosphoribosyl-N-formylglycinamide => 2-(Formamido)-N1-(5'-phosphoribosyl)acetamidine. ATP + 5'-Phosphoribosyl-N-formylglycinamide + L-Glutamine + H2O <=> ADP + Orthophosphate + 2-(Formamido)-N1-(5'-phosphoribosyl)acetamidine + L-Glutamate (R04463, EC 6.3.5.3). Catalysed by phosphoribosylformylglycinamidine synthase subunit PurS: purS (QNI11_09370); phosphoribosylformylglycinamidine synthase subunit PurQ / glutaminase: purQ (QNI11_09380); phosphoribosylformylglycinamidine synthase subunit PurL: purL (QNI11_08380).
Step 5: 2-(Formamido)-N1-(5'-phosphoribosyl)acetamidine => Aminoimidazole ribotide. ATP + 2-(Formamido)-N1-(5'-phosphoribosyl)acetamidine <=> ADP + Orthophosphate + Aminoimidazole ribotide (R04208, EC 6.3.3.1). Catalysed by phosphoribosylformylglycinamidine cyclo-ligase: purM (QNI11_09545).
Step 6: Aminoimidazole ribotide => 5-Carboxyamino-1-(5-phospho-D-ribosyl)imidazole. ATP + Aminoimidazole ribotide + HCO3- <=> ADP + Orthophosphate + 5-Carboxyamino-1-(5-phospho-D-ribosyl)imidazole (R07404, EC 6.3.4.18). Catalysed by 5-(carboxyamino)imidazole ribonucleotide synthase: QNI11_01010.
Step 7: 5-Carboxyamino-1-(5-phospho-D-ribosyl)imidazole <=> 1-(5-Phospho-D-ribosyl)-5-amino-4-imidazolecarboxylate (R07405, EC 5.4.99.18). Catalysed by 5-(carboxyamino)imidazole ribonucleotide mutase: purE (QNI11_01015).
Step 8: 1-(5-Phospho-D-ribosyl)-5-amino-4-imidazolecarboxylate <=> 1-(5'-Phosphoribosyl)-5-amino-4-(N-succinocarboxamide)-imidazole. ATP + 1-(5-Phospho-D-ribosyl)-5-amino-4-imidazolecarboxylate + L-Aspartate <=> ADP + Orthophosphate + 1-(5'-Phosphoribosyl)-5-amino-4-(N-succinocarboxamide)-imidazole (R04591, EC 6.3.2.6). Catalysed by phosphoribosylaminoimidazole-succinocarboxamide synthase: QNI11_09360.
Step 9: 1-(5'-Phosphoribosyl)-5-amino-4-(N-succinocarboxamide)-imidazole <=> 1-(5'-Phosphoribosyl)-5-amino-4-imidazolecarboxamide. 1-(5'-Phosphoribosyl)-5-amino-4-(N-succinocarboxamide)-imidazole <=> Fumarate + 1-(5'-Phosphoribosyl)-5-amino-4-imidazolecarboxamide (R04559, EC 4.3.2.2). Catalysed by adenylosuccinate lyase: purB (QNI11_12940).
Step 10: 1-(5'-Phosphoribosyl)-5-amino-4-imidazolecarboxamide => 1-(5'-Phosphoribosyl)-5-formamido-4-imidazolecarboxamide. 10-Formyltetrahydrofolate + 1-(5'-Phosphoribosyl)-5-amino-4-imidazolecarboxamide <=> Tetrahydrofolate + 1-(5'-Phosphoribosyl)-5-formamido-4-imidazolecarboxamide (R04560, EC 2.1.2.3). Catalysed by phosphoribosylaminoimidazolecarboxamide formyltransferase / IMP cyclohydrolase: purH (QNI11_04005).
Step 11: 1-(5'-Phosphoribosyl)-5-formamido-4-imidazolecarboxamide <=> IMP. IMP + H2O <=> 1-(5'-Phosphoribosyl)-5-formamido-4-imidazolecarboxamide (R01127, EC 3.5.4.10). Catalysed by phosphoribosylaminoimidazolecarboxamide formyltransferase / IMP cyclohydrolase: purH.

Adenine ribonucleotide degradation, AMP => Urate (module M00958, complete in this genome)
Step 1: AMP => IMP. Reaction R00181. No gene is listed for this step.
Step 2: IMP => Inosine. IMP + H2O <=> Inosine + Orthophosphate (R01126, EC 3.1.3.5). Catalysed by 5'/3'-nucleotidase: surE (QNI11_08160); 5'-nucleotidase / UDP-sugar diphosphatase: QNI11_02855.
Step 3: From the substrate of step 1: AMP => Adenosine. AMP + H2O <=> Adenosine + Orthophosphate (R00183, EC 3.1.3.5). Catalysed by 5'/3'-nucleotidase: surE; 5'-nucleotidase / UDP-sugar diphosphatase: QNI11_02855.
Step 4: Adenosine => Inosine. Adenosine + H2O <=> Inosine + Ammonia (R01560, EC 3.5.4.4). Catalysed by adenosine deaminase: add (QNI11_01175), QNI11_03240; purine-nucleoside/S-methyl-5'-thioadenosine phosphorylase / adenosine deaminase: pgeF (QNI11_01085).
Step 5: Inosine <=> Hypoxanthine. Inosine + Orthophosphate <=> Hypoxanthine + alpha-D-Ribose 1-phosphate (R01863, EC 2.4.2.1). Catalysed by purine-nucleoside phosphorylase: deoD (QNI11_04650); purine-nucleoside/S-methyl-5'-thioadenosine phosphorylase / adenosine deaminase: pgeF.
Step 6: Hypoxanthine => Xanthine. Hypoxanthine + NAD+ + H2O <=> Xanthine + NADH + H+ (R01768, EC 1.17.1.4). Catalysed by xanthine dehydrogenase YagR molybdenum-binding subunit: QNI11_09625, QNI11_12000; xanthine dehydrogenase YagS FAD-binding subunit: QNI11_09630, QNI11_11995; xanthine dehydrogenase small subunit: xdhA (QNI11_17865); xanthine dehydrogenase large subunit: xdhB (QNI11_17870); xanthine dehydrogenase YagT iron-sulfur-binding subunit: QNI11_09635, QNI11_11990.
Step 7: Xanthine => Urate. Xanthine + NAD+ + H2O <=> Urate + NADH + H+ (R02103, EC 1.17.1.4). Catalysed by xanthine dehydrogenase YagR molybdenum-binding subunit: QNI11_09625, QNI11_12000; xanthine dehydrogenase YagS FAD-binding subunit: QNI11_09630, QNI11_11995; xanthine dehydrogenase small subunit: xdhA; xanthine dehydrogenase large subunit: xdhB; xanthine dehydrogenase YagT iron-sulfur-binding subunit: QNI11_09635, QNI11_11990.

Guanine ribonucleotide biosynthesis, IMP => GDP,GTP (module M00050, complete in this genome)
Step 1: IMP => Xanthosine 5'-phosphate. IMP + NAD+ + H2O <=> Xanthosine 5'-phosphate + NADH + H+ (R01130, EC 1.1.1.205). Catalysed by IMP dehydrogenase: guaB (QNI11_11025).
Step 2: Xanthosine 5'-phosphate => GMP. ATP + Xanthosine 5'-phosphate + Ammonia <=> AMP + Diphosphate + GMP (R01230, EC 6.3.5.2). Catalysed by GMP synthase (glutamine-hydrolysing): guaA (QNI11_09165), QNI11_14475. Alternatively: ATP + Xanthosine 5'-phosphate + L-Glutamine + H2O <=> AMP + Diphosphate + GMP + L-Glutamate (R01231, EC 6.3.5.2). Catalysed by GMP synthase (glutamine-hydrolysing): guaA, QNI11_14475.
Step 3: GMP <=> GDP. ATP + GMP <=> ADP + GDP (R00332, EC 2.7.4.8). Catalysed by guanylate kinase: gmk (QNI11_09810).
Step 4: GDP <=> GTP. ATP + GDP <=> ADP + GTP (R00330, EC 2.7.4.6). Catalysed by nucleoside-diphosphate kinase: ndk (QNI11_07895).

Adenine ribonucleotide biosynthesis, IMP => ADP,ATP (module M00049, complete in this genome)
Step 1: IMP => N6-(1,2-Dicarboxyethyl)-AMP. GTP + IMP + L-Aspartate <=> GDP + Orthophosphate + N6-(1,2-Dicarboxyethyl)-AMP (R01135, EC 6.3.4.4). Catalysed by adenylosuccinate synthase: QNI11_14795.
Step 2: N6-(1,2-Dicarboxyethyl)-AMP => AMP. N6-(1,2-Dicarboxyethyl)-AMP <=> Fumarate + AMP (R01083, EC 4.3.2.2). Catalysed by adenylosuccinate lyase: purB.
Step 3: AMP <=> ADP. ATP + AMP <=> 2 ADP (R00127, EC 2.7.4.3). Catalysed by adenylate kinase: QNI11_00720, QNI11_13805.
Step 4: ADP <=> ATP. ATP + NDP <=> ADP + Nucleoside triphosphate (R00331, EC 2.7.4.6). Catalysed by nucleoside-diphosphate kinase: ndk.

Guanine ribonucleotide degradation, GMP => Urate (module M00959, complete in this genome)
Step 1: GMP => Guanosine. GMP + H2O <=> Guanosine + Orthophosphate (R01227, EC 3.1.3.5). Catalysed by 5'/3'-nucleotidase: surE; 5'-nucleotidase / UDP-sugar diphosphatase: QNI11_02855.
Step 2: Guanosine <=> Guanine. Guanosine + Orthophosphate <=> Guanine + alpha-D-Ribose 1-phosphate (R02147, EC 2.4.2.1). Catalysed by purine-nucleoside phosphorylase: deoD; purine-nucleoside/S-methyl-5'-thioadenosine phosphorylase / adenosine deaminase: pgeF.
Step 3: Guanine => Xanthine. Guanine + H2O <=> Xanthine + Ammonia (R01676, EC 3.5.4.3). Catalysed by guanine deaminase: guaD (QNI11_14920).
Step 4: Xanthine => Urate. Reaction R02103 (QNI11_09625, QNI11_12000, QNI11_09630, QNI11_11995, xdhA, xdhB, QNI11_09635, QNI11_11990), as in step 7 of module M00958.

Deoxyribonucleotide biosynthesis, ADP/GDP/CDP/UDP => dATP/dGTP/dCTP/dUTP (module M00053, partly present)
Step 1: ADP => dADP. dADP + Thioredoxin disulfide + H2O <=> Thioredoxin + ADP (R02017, EC 1.17.4.1). Catalysed by ribonucleoside-diphosphate reductase alpha chain: QNI11_09615, QNI11_17765.
Step 2: dADP <=> dATP. ATP + dADP <=> ADP + dATP (R01137, EC 2.7.4.6). Catalysed by nucleoside-diphosphate kinase: ndk.
Step 3: New starting compound: GDP => dGDP. dGDP + Thioredoxin disulfide + H2O <=> GDP + Thioredoxin (R02019, EC 1.17.4.1). Catalysed by ribonucleoside-diphosphate reductase alpha chain: QNI11_09615, QNI11_17765.
Step 4: dGDP <=> dGTP. ATP + dGDP <=> ADP + dGTP (R01857, EC 2.7.4.6). Catalysed by nucleoside-diphosphate kinase: ndk.
Step 5: New starting compound: CDP => dCDP. dCDP + Thioredoxin disulfide + H2O <=> Thioredoxin + CDP (R02024, EC 1.17.4.1). Catalysed by ribonucleoside-diphosphate reductase alpha chain: QNI11_09615, QNI11_17765.
Step 6: dCDP => dCTP. ATP + dCDP <=> ADP + dCTP (R02326, EC 2.7.4.6). Catalysed by nucleoside-diphosphate kinase: ndk.
Step 7: New starting compound: UDP => dUDP. dUDP + Thioredoxin disulfide + H2O <=> Thioredoxin + UDP (R02018, EC 1.17.4.1). Catalysed by ribonucleoside-diphosphate reductase alpha chain: QNI11_09615, QNI11_17765.
Step 8: dUDP => dUTP. ATP + dUDP <=> ADP + dUTP (R02331, EC 2.7.4.6). Catalysed by nucleoside-diphosphate kinase: ndk.

Purine degradation, xanthine => urea (module M00546, partly present)
Step 1: Xanthine => Urate. Reaction R02103 (QNI11_09625, QNI11_12000, QNI11_09630, QNI11_11995, xdhA, xdhB, QNI11_09635, QNI11_11990), as in step 7 of module M00958.
Step 2: Urate => 5-Hydroxyisourate. Reaction R02106 or R09514. No gene is listed for this step.
Step 3: 5-Hydroxyisourate => 5-Hydroxy-2-oxo-4-ureido-2,5-dihydro-1H-imidazole-5-carboxylate. 5-Hydroxyisourate + H2O <=> 5-Hydroxy-2-oxo-4-ureido-2,5-dihydro-1H-imidazole-5-carboxylate (R06601, EC 3.5.2.17). Catalysed by 5-hydroxyisourate hydrolase: uraH (QNI11_02065).
Step 4: 5-Hydroxy-2-oxo-4-ureido-2,5-dihydro-1H-imidazole-5-carboxylate => (S)-Allantoin. 5-Hydroxy-2-oxo-4-ureido-2,5-dihydro-1H-imidazole-5-carboxylate <=> (S)-Allantoin + CO2 (R06604, EC 4.1.1.97). Catalysed by 2-oxo-4-hydroxy-4-carboxy-5-ureidoimidazoline decarboxylase: uraD (QNI11_16715).
Step 5: (S)-Allantoin <=> Allantoate. (S)-Allantoin + H2O <=> Allantoate (R02425, EC 3.5.2.5). Catalysed by allantoinase: puuE (QNI11_02060).
Step 6: Allantoate <=> Urea. Reaction R02422. No gene is listed for this step.

Further reactions
- D-Ribose 5-phosphate => 5-Phospho-alpha-D-ribose 1-diphosphate. ATP + D-Ribose 5-phosphate <=> AMP + 5-Phospho-alpha-D-ribose 1-diphosphate (R01049, EC 2.7.6.1). Catalysed by ribose-phosphate pyrophosphokinase: QNI11_18560.
- 1-(5'-Phosphoribosyl)-5-amino-4-imidazolecarboxamide <=> 5-Amino-4-imidazolecarboxyamide. 1-(5'-Phosphoribosyl)-5-amino-4-imidazolecarboxamide + Diphosphate <=> 5-Amino-4-imidazolecarboxyamide + 5-Phospho-alpha-D-ribose 1-diphosphate (R04378, EC 2.4.2.7). Catalysed by adenine phosphoribosyltransferase: QNI11_15575, QNI11_19545.
- AMP => Adenine. AMP + H2O <=> Adenine + D-Ribose 5-phosphate (R00182, EC 3.2.2.4). Catalysed by AMP nucleosidase: QNI11_04420.
- Adenine => Hypoxanthine. Adenine + H2O <=> Hypoxanthine + Ammonia (R01244, EC 3.5.4.2). Catalysed by adenine deaminase: ade (QNI11_02665).
- Hypoxanthine => IMP. IMP + Diphosphate <=> Hypoxanthine + 5-Phospho-alpha-D-ribose 1-diphosphate (R01132, EC 2.4.2.8). Catalysed by hypoxanthine phosphoribosyltransferase: hpt (QNI11_09215).
- Adenine <=> Deoxyadenosine. Deoxyadenosine + Orthophosphate <=> Adenine + 2-Deoxy-D-ribose 1-phosphate (R02557, EC 2.4.2.1). Catalysed by purine-nucleoside phosphorylase: deoD.
- dAMP <=> dADP. ATP + dAMP <=> ADP + dADP (R01547, EC 2.7.4.3). Catalysed by adenylate kinase: QNI11_00720, QNI11_13805.
- dAMP <=> Deoxyadenosine. dAMP + H2O <=> Deoxyadenosine + Orthophosphate (R02088, EC 3.1.3.5, 3.1.3.89). Catalysed by 5'/3'-nucleotidase: surE; 5'-nucleotidase: QNI11_21810; 5'-nucleotidase / UDP-sugar diphosphatase: QNI11_02855.
- Deoxyadenosine => Deoxyinosine. Deoxyadenosine + H2O <=> Deoxyinosine + Ammonia (R02556, EC 3.5.4.4). Catalysed by adenosine deaminase: add, QNI11_03240.
- Deoxyinosine <=> Hypoxanthine. Deoxyinosine + Orthophosphate <=> Hypoxanthine + 2-Deoxy-D-ribose 1-phosphate (R02748, EC 2.4.2.1). Catalysed by purine-nucleoside phosphorylase: deoD.
- AMP <=> Adenine. AMP + Diphosphate <=> Adenine + 5-Phospho-alpha-D-ribose 1-diphosphate (R00190, EC 2.4.2.7). Catalysed by adenine phosphoribosyltransferase: QNI11_15575, QNI11_19545.
- Adenosine <=> Adenine. Adenosine + Orthophosphate <=> Adenine + alpha-D-Ribose 1-phosphate (R01561, EC 2.4.2.1). Catalysed by purine-nucleoside phosphorylase: deoD; purine-nucleoside/S-methyl-5'-thioadenosine phosphorylase / adenosine deaminase: pgeF.
- Xanthine => Xanthosine 5'-phosphate. Xanthosine 5'-phosphate + Diphosphate <=> Xanthine + 5-Phospho-alpha-D-ribose 1-diphosphate (R02142, EC 2.4.2.22, 2.4.2.8). Catalysed by hypoxanthine phosphoribosyltransferase: hpt; xanthine phosphoribosyltransferase: gpt (QNI11_09585).
- Xanthosine 5'-phosphate => Xanthosine. Xanthosine 5'-phosphate + H2O <=> Xanthosine + Orthophosphate (R02719, EC 3.1.3.5). Catalysed by 5'/3'-nucleotidase: surE; 5'-nucleotidase / UDP-sugar diphosphatase: QNI11_02855.
- Xanthosine <=> Xanthine. Xanthosine + Orthophosphate <=> Xanthine + alpha-D-Ribose 1-phosphate (R02297, EC 2.4.2.1). Catalysed by purine-nucleoside phosphorylase: deoD.
- (S)-Allantoin <=> (R)(-)-Allantoin (R03925, EC 5.1.99.3). Catalysed by allantoin racemase: QNI11_06605, QNI11_16735, QNI11_16750, QNI11_16775.
- Allantoate => (S)-Ureidoglycine. Allantoate + H2O <=> (S)-Ureidoglycine + Ammonia + CO2 (R02423, EC 3.5.3.9). Catalysed by allantoate deiminase: QNI11_17930.
- (S)-Ureidoglycine => (S)-Ureidoglycolate. (S)-Ureidoglycine + H2O <=> (S)-Ureidoglycolate + Ammonia (R05554, EC 3.5.3.26). Catalysed by (S)-ureidoglycine aminohydrolase: QNI11_02055.
- (S)-Ureidoglycolate <=> Urea + Glyoxylate. (S)-Ureidoglycolate <=> Glyoxylate + Urea (R00776, EC 4.3.2.3). Catalysed by ureidoglycolate lyase: QNI11_02050.
- Urea => HCO3- + Ammonia. Urea + 2 H2O <=> HCO3- + 2 Ammonia (R13420, EC 3.5.1.5). Catalysed by urease subunit alpha: ureC (QNI11_03620); urease subunit beta: QNI11_03600; urease subunit gamma: QNI11_03590.
- ATP => AMP. ATP + H2O <=> AMP + Diphosphate (R00087, EC 3.6.1.9). Catalysed by nucleoside triphosphate diphosphatase: mazG (QNI11_07780).
- 3',5'-Cyclic AMP => AMP. 3',5'-Cyclic AMP + H2O <=> AMP (R00191, EC 3.1.4.53). Catalysed by 3',5'-cyclic-AMP phosphodiesterase: QNI11_03470.
- Guanine => GMP. GMP + Diphosphate <=> Guanine + 5-Phospho-alpha-D-ribose 1-diphosphate (R01229, EC 2.4.2.22, 2.4.2.8). Catalysed by hypoxanthine phosphoribosyltransferase: hpt; xanthine phosphoribosyltransferase: gpt.
- dGTP => dGMP. dGTP + H2O <=> dGMP + Diphosphate (R01855, EC 3.6.1.-). Catalysed by XTP/dITP diphosphohydrolase: QNI11_01170, rdgB (QNI11_21330).
- dGMP <=> Deoxyguanosine. dGMP + H2O <=> Deoxyguanosine + Orthophosphate (R01968, EC 3.1.3.5, 3.1.3.89). Catalysed by 5'/3'-nucleotidase: surE; 5'-nucleotidase: QNI11_21810; 5'-nucleotidase / UDP-sugar diphosphatase: QNI11_02855.
- dGMP <=> dGDP. ATP + dGMP <=> ADP + dGDP (R02090, EC 2.7.4.8). Catalysed by guanylate kinase: gmk.
- N6-Succino-2-amino-2'-deoxyadenylate => dZMP. N6-Succino-2-amino-2'-deoxyadenylate <=> dZMP + Fumarate (R12851, EC 4.3.2.2). Catalysed by adenylosuccinate lyase: purB.
- dZMP => dZDP. dZMP + ATP <=> dZDP + ADP (R12852, EC 2.7.4.8). Catalysed by guanylate kinase: gmk.
- dZDP => dZTP. dZDP + ATP <=> dZTP + ADP (R12853, EC 2.7.4.6). Catalysed by nucleoside-diphosphate kinase: ndk.
- Deoxyguanosine <=> Guanine. Deoxyguanosine + Orthophosphate <=> Guanine + 2-Deoxy-D-ribose 1-phosphate (R01969, EC 2.4.2.1). Catalysed by purine-nucleoside phosphorylase: deoD.
- dGTP => Deoxyguanosine. dGTP + H2O <=> Deoxyguanosine + Triphosphate (R01856, EC 3.1.5.1). Catalysed by dGTPase: QNI11_11175.
- GTP => GMP. GTP + H2O <=> GMP + Diphosphate (R00426, EC 3.6.1.9). Catalysed by nucleoside triphosphate diphosphatase: mazG.
- GTP => Guanosine 3'-diphosphate 5'-triphosphate. ATP + GTP <=> AMP + Guanosine 3'-diphosphate 5'-triphosphate (R00429, EC 2.7.6.5). Catalysed by GTP diphosphokinase / guanosine-3',5'-bis(diphosphate) 3'-diphosphatase: QNI11_02535.
- Guanosine 3'-diphosphate 5'-triphosphate <=> Guanosine 3',5'-bis(diphosphate). Guanosine 3'-diphosphate 5'-triphosphate + H2O <=> Guanosine 3',5'-bis(diphosphate) + Orthophosphate (R03409, EC 3.6.1.11, 3.6.1.40). Catalysed by exopolyphosphatase / guanosine-5'-triphosphate,3'-diphosphate pyrophosphatase: QNI11_07440, QNI11_10690.
- Guanosine 3',5'-bis(diphosphate) <=> GDP. Guanosine 3',5'-bis(diphosphate) + H2O <=> GDP + Diphosphate (R00336, EC 3.1.7.2). Catalysed by GTP diphosphokinase / guanosine-3',5'-bis(diphosphate) 3'-diphosphatase: QNI11_02535.
- IDP <=> ITP. ATP + IDP <=> ADP + ITP (R00722, EC 2.7.4.6). Catalysed by nucleoside-diphosphate kinase: ndk.
- ITP => IMP. ITP + H2O <=> IMP + Diphosphate (R00720, EC 3.6.1.66). Catalysed by XTP/dITP diphosphohydrolase: QNI11_01170, rdgB; nucleoside triphosphate diphosphatase: mazG.
- alpha-D-Ribose 1-phosphate <=> D-Ribose 5-phosphate (R01057, EC 5.4.2.2, 5.4.2.7). Catalysed by phosphoglucomutase: QNI11_22530; phosphopentomutase: QNI11_03235.
- XTP => Xanthosine 5'-phosphate. XTP + H2O <=> Xanthosine 5'-phosphate + Diphosphate (R02720, EC 3.6.1.66). Catalysed by XTP/dITP diphosphohydrolase: QNI11_01170, rdgB.
- dIDP <=> dITP. ATP + dIDP <=> ADP + dITP (R03530, EC 2.7.4.6). Catalysed by nucleoside-diphosphate kinase: ndk.
- dITP => 2'-Deoxyinosine 5'-phosphate. dITP + H2O <=> 2'-Deoxyinosine 5'-phosphate + Diphosphate (R03531, EC 3.6.1.66). Catalysed by XTP/dITP diphosphohydrolase: QNI11_01170, rdgB.
- 2',3'-Cyclic AMP => 3'-AMP. 2',3'-Cyclic AMP + H2O <=> 3'-AMP (R03537, EC 3.1.4.16). Catalysed by 2',3'-cyclic-nucleotide 2'-phosphodiesterase / 3'-nucleotidase: QNI11_03365; 2',3'-cyclic-nucleotide 2'-phosphodiesterase: QNI11_14490.
- 3'-AMP => Adenosine. 3'-AMP + H2O <=> Adenosine + Orthophosphate (R01562, EC 3.1.3.6). Catalysed by 2',3'-cyclic-nucleotide 2'-phosphodiesterase / 3'-nucleotidase: QNI11_03365; 5'/3'-nucleotidase: surE.
- 2',3'-Cyclic GMP => Guanosine 3'-phosphate. 2',3'-Cyclic GMP + H2O <=> Guanosine 3'-phosphate (R05135, EC 3.1.4.16). Catalysed by 2',3'-cyclic-nucleotide 2'-phosphodiesterase / 3'-nucleotidase: QNI11_03365; 2',3'-cyclic-nucleotide 2'-phosphodiesterase: QNI11_14490.
- Guanosine 3'-phosphate => Guanosine. Guanosine 3'-phosphate + H2O <=> Guanosine + Orthophosphate (R02148, EC 3.1.3.6). Catalysed by 2',3'-cyclic-nucleotide 2'-phosphodiesterase / 3'-nucleotidase: QNI11_03365; 5'/3'-nucleotidase: surE.
- Sulfate => Adenylyl sulfate. ATP + Sulfate <=> Diphosphate + Adenylyl sulfate (R00529, EC 2.7.7.4). Catalysed by sulfate adenylyltransferase: QNI11_01050.

Modules complete in this genome
- De novo purine biosynthesis, PRPP + glutamine => IMP (M00048)
- Adenine ribonucleotide biosynthesis, IMP => ADP,ATP (M00049)
- Guanine ribonucleotide biosynthesis, IMP => GDP,GTP (M00050)
- PRPP biosynthesis, ribose-5P => PRPP (M00005)
- Guanine ribonucleotide degradation, GMP => Urate (M00959)
- Adenine ribonucleotide degradation, AMP => Urate (M00958)
